Organism: Kaistella carnis. Proteins placed by automatic annotation (unreviewed entries).

Sub-pathway: UMP from uridine
Step 1 of 1: uridine/cytidine kinase (EC 2.7.1.48). Genes: EIB73_03750 (A0A3G8XGY5)
  cytidine + ATP = CMP + ADP + H(+) [RHEA:24674]
  uridine + ATP = UMP + ADP + H(+) [RHEA:16825]

Pathway: UMP biosynthesis via salvage pathway (pyrimidine metabolism) in Kaistella carnis.
